AGORA2 Intestinibacter bartlettii ERR1022395: Valine, leucine, and isoleucine metabolism
Organism: Intestinibacter bartlettii ERR1022395
19 reactions and 11 genes.
Reactions are grouped by the subsystem they have in other AGORA2 strains.

1. (R)-2,3-Dihydroxy-3-methylpentanoate:NADP+ oxidoreductase, EC 1.1.1.86
   (R)-2,3-Dihydroxy-3-methylpentanoate + NADP+ <=> (R)-3-Hydroxy-3-methyl-2-oxopentanoate + H+ + NADPH  (cytoplasm)
   Genes: ERR1022395.contigs.RAST.CDS.2170
   MetaNetX MNXR83171

2. (S)-2-Aceto-2-hydroxybutanoate isomerase, EC 1.1.1.86, 5.4.99.3
   (S)-2-Aceto-2-hydroxybutanoate <=> (R)-3-Hydroxy-3-methyl-2-oxopentanoate  (cytoplasm)
   Genes: ERR1022395.contigs.RAST.CDS.2170
   MetaNetX MNXR76597

3. dihydroxy-acid dehydratase (2,3-dihydroxy-3-methylbutanoate), EC 4.2.1.9
   (R)-2,3-Dihydroxy-3-methylbutanoate => 3-methyl-2-oxobutanoate + H2O  (cytoplasm)
   Genes: ERR1022395.contigs.RAST.CDS.1339
   MetaNetX MNXR68691

4. 3-methyl-2-oxobutanoate synthase, EC 2.3.3.13, 4.1.3.12
   3-Carboxy-3-hydroxy-4-methylpentanoate + CoA + H+ <=> 3-methyl-2-oxobutanoate + Acetyl-CoA + H2O  (cytoplasm)
   Genes: ERR1022395.contigs.RAST.CDS.1471
   MetaNetX MNXR3135

5. Dihydroxy-acid dehydratase (2,3-dihydroxy-3-methylpentanoate), EC 4.2.1.9
   (R)-2,3-Dihydroxy-3-methylpentanoate => 3-methyl-2-oxopentanoate + H2O  (cytoplasm)
   Genes: ERR1022395.contigs.RAST.CDS.1339
   MetaNetX MNXR79704

6. 2-oxoisovalerate dehydrogenase (acylating; 3-methyl-2-oxopentanoate), EC 1.2.1.25
   3-methyl-2-oxopentanoate + CoA + NAD+ => 2-methylbutanoyl-CoA(4-) + CO2 + NADH  (cytoplasm)
   MetaNetX MNXR79602

7. 3-isopropylmalate dehydrogenase (EC 1.1.1.85)
   3-Carboxy-2-hydroxy-4-methylpentanoate + NAD+ <=> 3-Carboxy-4-methyl-2-oxopentanoate + H+ + NADH  (cytoplasm)
   Genes: ERR1022395.contigs.RAST.CDS.1468
   MetaNetX MNXR3132

8. 3-isopropylmalate dehydratase, EC 4.2.1.33
   3-Carboxy-2-hydroxy-4-methylpentanoate <=> 2-Isopropylmaleate + H2O  (cytoplasm)
   Genes: ERR1022395.contigs.RAST.CDS.1469 or ERR1022395.contigs.RAST.CDS.1470 or (ERR1022395.contigs.RAST.CDS.1470 and ERR1022395.contigs.RAST.CDS.1469)
   MetaNetX MNXR3134

9. 2-isopropylmalate hydratase, EC 4.2.1.33
   2-Isopropylmaleate + H2O <=> 3-Carboxy-3-hydroxy-4-methylpentanoate  (cytoplasm)
   Genes: ERR1022395.contigs.RAST.CDS.1469 or ERR1022395.contigs.RAST.CDS.1470 or (ERR1022395.contigs.RAST.CDS.1470 and ERR1022395.contigs.RAST.CDS.1469)
   MetaNetX MNXR3133

10. ketol-acid reductoisomerase (2,3-dihydroxy-3-methylbutanoate), EC 1.1.1.86
   (R)-2,3-Dihydroxy-3-methylbutanoate + NADP+ <=> (S)-2-Acetolactate + H+ + NADPH  (cytoplasm)
   Genes: ERR1022395.contigs.RAST.CDS.2170
   MetaNetX MNXR69294

11. 2-Acetolactate pyruvate-lyase (carboxylating), EC 2.2.1.6
   (S)-2-Acetolactate + Thiamine diphosphate <=> Hydroxy ethyl Thiamin diphosphate + Pyruvate  (cytoplasm)
   Genes: ERR1022395.contigs.RAST.CDS.120 and (ERR1022395.contigs.RAST.CDS.2169 or ERR1022395.contigs.RAST.CDS.119 or ERR1022395.contigs.RAST.CDS.118 or ERR1022395.contigs.RAST.CDS.117)
   MetaNetX MNXR70454

12. (S)-2-Aceto-2-hydroxybutanoate pyruvate-lyase (carboxylating), EC 2.2.1.6
   2-Oxobutanoate + Hydroxy ethyl Thiamin diphosphate <=> (S)-2-Aceto-2-hydroxybutanoate + Thiamine diphosphate  (cytoplasm)
   Genes: ERR1022395.contigs.RAST.CDS.120 and (ERR1022395.contigs.RAST.CDS.2169 or ERR1022395.contigs.RAST.CDS.119 or ERR1022395.contigs.RAST.CDS.118 or ERR1022395.contigs.RAST.CDS.117)
   MetaNetX MNXR79679

13. pyruvatethiamin diphosphate acetaldehydetransferase, EC 2.2.1.6
   H+ + Pyruvate + Thiamine diphosphate => CO2 + Hydroxy ethyl Thiamin diphosphate  (cytoplasm)
   Genes: ERR1022395.contigs.RAST.CDS.120 and (ERR1022395.contigs.RAST.CDS.117 or ERR1022395.contigs.RAST.CDS.118 or ERR1022395.contigs.RAST.CDS.119 or ERR1022395.contigs.RAST.CDS.2169)
   MetaNetX MNXR73600

14. (S)-2-Acetolactate isomerase, EC 5.4.99.3, 1.1.1.86
   (S)-2-Acetolactate <=> 2-Oxo-3-hydroxyisovalerate  (cytoplasm)
   Genes: ERR1022395.contigs.RAST.CDS.2170
   MetaNetX MNXR74397

15. ketol-acid reductoisomerase (2,3-dihydroxy-3-methylbutanoate), EC 1.1.1.86
   (R)-2,3-Dihydroxy-3-methylbutanoate + NADP+ <=> 2-Oxo-3-hydroxyisovalerate + H+ + NADPH  (cytoplasm)
   Genes: ERR1022395.contigs.RAST.CDS.2170
   MetaNetX MNXR74267

16. Leucine oxidation by gut bacteria
   2 H2O + 3 L-leucine => CO2 + 2 Isocaproate + Isovalerate, 3-Methylbutanoate + 3 Ammonium  (cytoplasm)

17. L-leucine:NAD+ oxidoreductase(deaminating), EC 1.4.1.9
   H2O + L-leucine + NAD+ <=> 4-methyl-2-oxopentanoate + H+ + NADH + Ammonium  (cytoplasm)
   MetaNetX MNXR93704

18. 2-oxoisovalerate dehydrogenase (acylating; 4-methyl-2-oxopentaoate), EC 1.2.1.25
   4-methyl-2-oxopentanoate + CoA + NAD+ <=> CO2 + Isovaleryl-CoA + NADH  (cytoplasm)
   MetaNetX MNXR3955

19. Valine oxidation by gut bacteria
   4 H2O + 5 L-valine => CO2 + H+ + 6 Isobutyrate, 2-Methylpropanoate + 5 Ammonium  (cytoplasm)

Genes: ERR1022395.contigs.RAST.CDS.2170, ERR1022395.contigs.RAST.CDS.1471, ERR1022395.contigs.RAST.CDS.120, ERR1022395.contigs.RAST.CDS.2169, ERR1022395.contigs.RAST.CDS.119, ERR1022395.contigs.RAST.CDS.118, ERR1022395.contigs.RAST.CDS.117, ERR1022395.contigs.RAST.CDS.1339, ERR1022395.contigs.RAST.CDS.1468, ERR1022395.contigs.RAST.CDS.1469, ERR1022395.contigs.RAST.CDS.1470